7-cyano-7-deazaguanine biosynthesis in Anaerotalea alkaliphila

Class: Purine metabolism. Proteins placed by automatic annotation (unreviewed entries).

Member: 6-carboxytetrahydropterin synthase (EC 4.1.2.50). Genes: queD (GXN74_12915, A0A7X5KP43)
  7,8-dihydroneopterin 3'-triphosphate + H2O = 6-carboxy-5,6,7,8-tetrahydropterin + triphosphate + acetaldehyde + 2 H(+) [RHEA:27966]
Member: 7-carboxy-7-deazaguanine synthase (EC 4.3.99.3). Genes: queE (GXN74_12910, A0A7X5HXT5)
  6-carboxy-5,6,7,8-tetrahydropterin + H(+) = 7-carboxy-7-carbaguanine + NH4(+) [RHEA:27974]
Member: 7-cyano-7-deazaguanine synthase (EC 6.3.4.20). Genes: queC (GXN74_12905, A0A7X5HXT3)
  7-carboxy-7-carbaguanine + NH4(+) + 2 ATP = 7-cyano-7-carbaguanine + 2 AMP + 2 diphosphate + 2 H(+) [RHEA:27982]
